# Pyrimidine metabolism - Alpha proteobacterium HIMB5
KEGG pathway apm00240
Organism: Alpha proteobacterium HIMB5 (Prokaryotes > Bacteria > Alphaproteobacteria > unclassified Pelagibacteraceae)
Derived from the reference map by orthology, which does not show that the pathway is active here.
Class: Metabolism > Nucleotide metabolism

## Deoxyribonucleotide biosynthesis, ADP/GDP/CDP/UDP => dATP/dGTP/dCTP/dUTP (module M00053, complete in this genome)
Step 1: ADP => dADP. dADP + Thioredoxin disulfide + H2O <=> Thioredoxin + ADP (R02017, EC 1.17.4.1). Catalysed by ribonucleoside-diphosphate reductase alpha chain: HIMB5_00003060, HIMB5_00004360; ribonucleoside-diphosphate reductase beta chain: HIMB5_00004370.
Step 2: dADP => dATP. ATP + dADP <=> ADP + dATP (R01137, EC 2.7.4.6). Catalysed by nucleoside-diphosphate kinase: HIMB5_00003000.
Step 3: New starting compound: GDP => dGDP. dGDP + Thioredoxin disulfide + H2O <=> GDP + Thioredoxin (R02019, EC 1.17.4.1). Catalysed by ribonucleoside-diphosphate reductase alpha chain: HIMB5_00003060, HIMB5_00004360; ribonucleoside-diphosphate reductase beta chain: HIMB5_00004370.
Step 4: dGDP => dGTP. ATP + dGDP <=> ADP + dGTP (R01857, EC 2.7.4.6). Catalysed by nucleoside-diphosphate kinase: HIMB5_00003000.
Step 5: New starting compound: CDP => dCDP. dCDP + Thioredoxin disulfide + H2O <=> Thioredoxin + CDP (R02024, EC 1.17.4.1). Catalysed by ribonucleoside-diphosphate reductase alpha chain: HIMB5_00003060, HIMB5_00004360; ribonucleoside-diphosphate reductase beta chain: HIMB5_00004370.
Step 6: dCDP <=> dCTP. ATP + dCDP <=> ADP + dCTP (R02326, EC 2.7.4.6). Catalysed by nucleoside-diphosphate kinase: HIMB5_00003000.
Step 7: New starting compound: UDP => dUDP. dUDP + Thioredoxin disulfide + H2O <=> Thioredoxin + UDP (R02018, EC 1.17.4.1). Catalysed by ribonucleoside-diphosphate reductase alpha chain: HIMB5_00003060, HIMB5_00004360; ribonucleoside-diphosphate reductase beta chain: HIMB5_00004370.
Step 8: dUDP <=> dUTP. ATP + dUDP <=> ADP + dUTP (R02331, EC 2.7.4.6). Catalysed by nucleoside-diphosphate kinase: HIMB5_00003000.

## De novo pyrimidine biosynthesis, glutamine (+ PRPP) => UMP (module M00051, partly present)
Step 1: L-Glutamine => Carbamoyl phosphate. 2 ATP + L-Glutamine + HCO3- + H2O <=> 2 ADP + Orthophosphate + L-Glutamate + Carbamoyl phosphate (R00575, EC 6.3.5.5). Catalysed by carbamoyl-phosphate synthase large subunit: HIMB5_00001770; carbamoyl-phosphate synthase small subunit: HIMB5_00001780.
Step 2: Carbamoyl phosphate => N-Carbamoyl-L-aspartate. Carbamoyl phosphate + L-Aspartate <=> Orthophosphate + N-Carbamoyl-L-aspartate (R01397, EC 2.1.3.2). Catalysed by aspartate carbamoyltransferase catalytic subunit: HIMB5_00007360.
Step 3: N-Carbamoyl-L-aspartate <=> (S)-Dihydroorotate. (S)-Dihydroorotate + H2O <=> N-Carbamoyl-L-aspartate (R01993, EC 3.5.2.3). Catalysed by dihydroorotase: HIMB5_00002150, HIMB5_00007370.
Step 4: (S)-Dihydroorotate <=> Orotate. (S)-Dihydroorotate + Quinone <=> Orotate + Hydroquinone (R01868, EC 1.3.5.2). Catalysed by dihydroorotate dehydrogenase: HIMB5_00000480.
Step 5: Orotate + 5-Phospho-alpha-D-ribose 1-diphosphate <=> Orotidine 5'-phosphate. Orotidine 5'-phosphate + Diphosphate <=> Orotate + 5-Phospho-alpha-D-ribose 1-diphosphate (R01870, EC 2.4.2.10). Catalysed by orotate phosphoribosyltransferase: HIMB5_00007150.
Step 6: Orotidine 5'-phosphate => UMP. Orotidine 5'-phosphate <=> UMP + CO2 (R00965, EC 4.1.1.23). Catalysed by orotidine-5'-phosphate decarboxylase: HIMB5_00011700.

## Pyrimidine deoxyribonucleotide biosynthesis, UDP => dTTP (module M00938, partly present)
Step 1: UDP => dUDP. Reaction R02018 (HIMB5_00003060, HIMB5_00004360, HIMB5_00004370), as in step 7 of module M00053.
Step 2: dUDP <=> dUTP. Reaction R02331 (HIMB5_00003000), as in step 8 of module M00053.
Step 3: dUTP => dUMP. dUTP + H2O <=> dUMP + Diphosphate (R02100, EC 3.6.1.23). Catalysed by dUTP diphosphatase: HIMB5_00013130.
Step 4: dUMP => dTMP. 5,10-Methylenetetrahydrofolate + dUMP + NADPH + H+ <=> Tetrahydrofolate + dTMP + NADP+ (R06613, EC 2.1.1.148). Catalysed by thymidylate synthase (FAD): HIMB5_00010310.
Step 5: dTMP => dTDP. Reaction R02094. No gene is listed for this step.
Step 6: dTDP <=> dTTP. ATP + dTDP <=> ADP + dTTP (R02093, EC 2.7.4.6). Catalysed by nucleoside-diphosphate kinase: HIMB5_00003000.

## Pyrimidine ribonucleotide biosynthesis, UMP => UDP/UTP,CDP/CTP (module M00052, partly present)
Step 1: UMP <=> UDP. Reaction R00158. No gene is listed for this step.
Step 2: UDP <=> UTP. ATP + UDP <=> ADP + UTP (R00156, EC 2.7.4.6). Catalysed by nucleoside-diphosphate kinase: HIMB5_00003000.
Step 3: UTP => CTP. ATP + UTP + Ammonia <=> ADP + Orthophosphate + CTP (R00571, EC 6.3.4.2). Catalysed by CTP synthase: HIMB5_00005860. Alternatively: ATP + UTP + L-Glutamine + H2O <=> ADP + Orthophosphate + CTP + L-Glutamate (R00573, EC 6.3.4.2). Catalysed by CTP synthase: HIMB5_00005860.
Step 4: CTP <=> CDP. ATP + CDP <=> ADP + CTP (R00570, EC 2.7.4.6). Catalysed by nucleoside-diphosphate kinase: HIMB5_00003000.

## Further reactions
dTTP => dTMP. dTTP + H2O <=> dTMP + Diphosphate (R11323, EC 3.6.1.-). Catalysed by nucleoside triphosphate pyrophosphatase: HIMB5_00013740.
UTP => UMP. UTP + H2O <=> UMP + Diphosphate (R00662, EC 3.6.1.-). Catalysed by nucleoside triphosphate pyrophosphatase: HIMB5_00013740.
CTP => CMP. CTP + H2O <=> CMP + Diphosphate (R00515, EC 3.6.1.-). Catalysed by nucleoside triphosphate pyrophosphatase: HIMB5_00013740.
CMP <=> CDP. ATP + CMP <=> ADP + CDP (R00512, EC 2.7.4.25). Catalysed by CMP/dCMP kinase: HIMB5_00011670.
dCMP <=> dCDP. ATP + dCMP <=> ADP + dCDP (R01665, EC 2.7.4.25). Catalysed by CMP/dCMP kinase: HIMB5_00011670.
2'-Deoxy-5-hydroxymethylcytidine-5'-diphosphate => 2'-Deoxy-5-hydroxymethylcytidine-5'-triphosphate. 2'-Deoxy-5-hydroxymethylcytidine-5'-diphosphate + ATP <=> 2'-Deoxy-5-hydroxymethylcytidine-5'-triphosphate + ADP (R00139, EC 2.7.4.6). Catalysed by nucleoside-diphosphate kinase: HIMB5_00003000.
dCTP => dUTP. dCTP + H2O <=> dUTP + Ammonia (R02325, EC 3.5.4.13). Catalysed by dCTP deaminase: HIMB5_00012330.
2',3'-Cyclic UMP => 3'-UMP. 2',3'-Cyclic UMP + H2O <=> 3'-UMP (R03538, EC 3.1.4.16). Catalysed by 2',3'-cyclic-nucleotide 2'-phosphodiesterase: HIMB5_00010670.
2',3'-Cyclic CMP => 3'-CMP. 2',3'-Cyclic CMP + H2O <=> 3'-CMP (R03929, EC 3.1.4.16). Catalysed by 2',3'-cyclic-nucleotide 2'-phosphodiesterase: HIMB5_00010670.

## Compounds on the reference map, across all species
UDP; DNA; RNA; CMP; CTP; L-Glutamine; UTP; Urea; beta-Alanine; UMP; Uracil; CDP; 5-Phospho-alpha-D-ribose 1-diphosphate; Carbamoyl phosphate; Thymine; Thymidine; 3-Oxopropanoate; dCMP; Orotate; Uridine; (S)-Dihydroorotate; dTDP; dTMP; dUMP; Cytosine; Malonate; 5,6-Dihydrouracil; N-Carbamoyl-L-aspartate; dCTP; dTTP; dUTP; Cytidine; Deoxyuridine; 2-Deoxy-D-ribose 1-phosphate; dCDP; Barbiturate; Deoxycytidine; 3',5'-Cyclic CMP; 3-Hydroxypropanoate; Orotidine 5'-phosphate; Pseudouridine 5'-phosphate; (R)-3-Amino-2-methylpropanoate; dUDP; 3'-UMP; Carbamate; Pseudouridine; Methylmalonate; 2',3'-Cyclic CMP; 2',3'-Cyclic UMP; 5-Methylcytosine; 3-Ureidopropionate; 5-Hydroxymethyldeoxycytidylate; 5-Methylbarbiturate; 3'-CMP; P1,P4-Bis(5'-uridyl) tetraphosphate; 2'-Deoxy-5-hydroxymethylcytidine-5'-diphosphate; 2'-Deoxy-5-hydroxymethylcytidine-5'-triphosphate; 3-Oxo-3-ureidopropanoate; (Z)-3-Ureidoacrylate peracid; (Z)-3-Peroxyaminoacrylate; Aminoacrylate; Ureidoacrylate; 3-Oxo-3-ureidoisobutyrate; (R)-5,6-Dihydrothymine; (R)-3-Ureidoisobutyrate; 3',5'-Cyclic UMP

## Modules complete in this genome
Deoxyribonucleotide biosynthesis, ADP/GDP/CDP/UDP => dATP/dGTP/dCTP/dUTP (M00053)

## Related pathways
Pentose phosphate pathway; Arginine biosynthesis; Alanine, aspartate and glutamate metabolism; Valine, leucine and isoleucine degradation; beta-Alanine metabolism
